EMBL GEMs Halocynthiibacter namhaensis RA2 3: Aromatic Compounds Degradation, B Ketoadipate pathway
Organism: Halocynthiibacter namhaensis RA2 3
7 reactions and 2 genes.
The model file names no subsystems; reactions are grouped by the subsystem or pathway that their identifiers have in BiGG, VMH, KEGG or MetaCyc, so a group may be only a fragment of its pathway.

1. VanillinNAD oxidoreductase (VNDH), EC 1.2.1.67
   H2O + NAD+ + Vanillin -> 2 H+ + NADH + Vanillate  (cytosol)
   Genes: WP_039019430.1

2. Vanillateoxygen oxidoreductase  demethylating (VNTDM), EC 1.14.13.82
   H+ + NADH + O2 + Vanillate -> Formaldehyde + H2O + NAD+ + 3,4-Dihydroxybenzoate  (cytosol)

3. Protocatechuate 3 4 dioxygenase (PCADYOX), EC 1.13.11.3
   O2 + 3,4-Dihydroxybenzoate -> 2 H+ + Cis,cis-Butadiene-1,2,4-tricarboxylate  (cytosol)

4. MUCCY kt (MUCCY_kt), EC 5.5.1.2
   H+ + Cis,cis-Butadiene-1,2,4-tricarboxylate -> 4-Carboxymuconolactone  (cytosol)

5. 4CMLCL kt (4CMLCL_kt), EC 4.1.1.44
   H+ + 4-Carboxymuconolactone -> CO2 + 5-Oxo-4,5-dihydrofuran-2-acetate  (cytosol)

6. 3-oxoadipate enol-lactone hydrolase (OXOAEL), EC 3.1.1.24
   H2O + 5-Oxo-4,5-dihydrofuran-2-acetate -> H+ + 3-Oxoadipate  (cytosol)
   Genes: WP_039017843.1

7. 3-oxoadipate CoA-transferase (3OADPCOAT), EC 2.8.3.6
   Succinyl-CoA + 3-Oxoadipate -> 3-Oxoadipyl-CoA + Succinate  (cytosol)